L-tryptophan biosynthesis in Mycetocola reblochoni REB411

Class: Amino-acid biosynthesis. Proteins placed by automatic annotation (unreviewed entries).

Sub-pathway: L-tryptophan from chorismate
Step 1 of 5: anthranilate synthase (EC 4.1.3.27). Genes: trpE (FM119_05275, A0A1R4J4A4)
  chorismate + L-glutamine = anthranilate + pyruvate + L-glutamate + H(+) [RHEA:21732]
Step 2 of 5: anthranilate phosphoribosyltransferase (EC 2.4.2.18). Genes: trpD (FM119_05700, A0A1R4J6A6)
  N-(5-phospho-beta-D-ribosyl)anthranilate + diphosphate = 5-phospho-alpha-D-ribose 1-diphosphate + anthranilate [RHEA:11768]
Step 4 of 5: indole-3-glycerol-phosphate synthase (EC 4.1.1.48). Genes: FM119_05290 (A0A1R4J4N3)
  1-(2-carboxyphenylamino)-1-deoxy-D-ribulose 5-phosphate + H(+) = (1S,2R)-1-C-(indol-3-yl)glycerol 3-phosphate + CO2 + H2O [RHEA:23476]
Step 5 of 5: tryptophan synthase (EC 4.2.1.20). Genes: trpA (FM119_05300, A0A1R4J474), trpB (FM119_05295, A0A1R4J4F1)
  (1S,2R)-1-C-(indol-3-yl)glycerol 3-phosphate + L-serine = D-glyceraldehyde 3-phosphate + L-tryptophan + H2O [RHEA:10532]
